One subsystem of EMBL GEMs Brachybacterium squillarum M 6 3, a genome-scale metabolic model of Brachybacterium squillarum M 6 3: 7 reactions and 8 genes.
The model file names no subsystems; reactions are grouped by the subsystem or pathway that their identifiers have in BiGG, VMH, KEGG or MetaCyc, so a group may be only a fragment of its pathway.

1. Alanine racemase, EC 5.1.1.1
   L-Alanine <=> D-Alanine  (cytosol)
   Genes: WP_010535306.1

2. L-alanine transaminase, EC 2.6.1.2
   2-Oxoglutarate + L-Alanine <=> L-Glutamate + Pyruvate  (cytosol)
   Genes: WP_010533746.1

3. Aspartate transaminase, EC 2.6.1.1
   2-Oxoglutarate + L-Aspartate <=> L-Glutamate + Oxaloacetate  (cytosol)
   Genes: WP_010533746.1 or WP_010533913.1 or WP_010534084.1 or WP_083837652.1

4. L-asparaginase, EC 3.5.1.38
   L-Asparagine + H2O => L-Aspartate + Ammonium  (periplasm)
   Genes: WP_010533501.1

5. L-asparaginase, EC 3.5.1.38
   L-Asparagine + H2O => L-Aspartate + Ammonium  (cytosol)
   Genes: WP_010533501.1

6. Asparagine synthase (glutamine-hydrolysing), EC 6.3.5.4
   L-Aspartate + ATP + L-Glutamine + H2O => AMP + L-Asparagine + L-Glutamate + H+ + Diphosphate  (cytosol)
   Genes: WP_010534012.1

7. L-aspartase, EC 4.3.1.1
   L-Aspartate => Fumarate + Ammonium  (cytosol)
   Genes: WP_010532556.1

Subsystem: Alanine and Aspartate Metabolism